# Lipopolysaccharide biosynthesis - Erwinia billingiae
KEGG pathway ebi00540
Organism: Erwinia billingiae (Prokaryotes > Bacteria > Enterobacteria > Erwinia)
Projected from a reference pathway through KEGG orthologs, so not all of it need apply to this organism.
Class: Metabolism > Glycan biosynthesis and metabolism

## KDO2-lipid A biosynthesis, Raetz pathway, LpxL-LpxM type (module M00060, complete in this genome)
(1) UDP-N-acetyl-alpha-D-glucosamine => UDP-3-O-(3-hydroxytetradecanoyl)-N-acetylglucosamine. (3R)-3-Hydroxytetradecanoyl-[acyl-carrier protein] + UDP-N-acetyl-alpha-D-glucosamine <=> Acyl-carrier protein + UDP-3-O-(3-hydroxytetradecanoyl)-N-acetylglucosamine (R04567, EC 2.3.1.129). Catalysed by UDP-N-acetylglucosamine acyltransferase: EbC_08220.
(2) UDP-3-O-(3-hydroxytetradecanoyl)-N-acetylglucosamine => UDP-3-O-(3-hydroxytetradecanoyl)-D-glucosamine. UDP-3-O-(3-hydroxytetradecanoyl)-N-acetylglucosamine + H2O <=> UDP-3-O-(3-hydroxytetradecanoyl)-D-glucosamine + Acetate (R04587, EC 3.5.1.108). Catalysed by UDP-3-O-[3-hydroxymyristoyl] N-acetylglucosamine deacetylase: lpxC (EbC_07260).
(3) UDP-3-O-(3-hydroxytetradecanoyl)-D-glucosamine => UDP-2,3-bis(3-hydroxytetradecanoyl)glucosamine. UDP-3-O-(3-hydroxytetradecanoyl)-D-glucosamine + (3R)-3-Hydroxytetradecanoyl-[acyl-carrier protein] <=> UDP-2,3-bis(3-hydroxytetradecanoyl)glucosamine + Acyl-carrier protein (R04550, EC 2.3.1.191). Catalysed by UDP-3-O-[3-hydroxymyristoyl] glucosamine N-acyltransferase: lpxD (EbC_08200).
(4) UDP-2,3-bis(3-hydroxytetradecanoyl)glucosamine => Lipid X. UDP-2,3-bis(3-hydroxytetradecanoyl)glucosamine + H2O <=> UMP + Lipid X (R04549, EC 3.6.1.54). Catalysed by UDP-2,3-diacylglucosamine hydrolase: lpxH (EbC_11230).
(5) UDP-2,3-bis(3-hydroxytetradecanoyl)glucosamine + Lipid X => Lipid A disaccharide. UDP-2,3-bis(3-hydroxytetradecanoyl)glucosamine + Lipid X <=> UDP + Lipid A disaccharide (R04606, EC 2.4.1.182). Catalysed by lipid-A-disaccharide synthase: lpxB (EbC_08230).
(6) Lipid A disaccharide => 2,3,2'3'-Tetrakis(3-hydroxytetradecanoyl)-D-glucosaminyl-1,6-beta-D-glucosamine 1,4'-bisphosphate. ATP + Lipid A disaccharide <=> ADP + 2,3,2'3'-Tetrakis(3-hydroxytetradecanoyl)-D-glucosaminyl-1,6-beta-D-glucosamine 1,4'-bisphosphate (R04657, EC 2.7.1.130). Catalysed by tetraacyldisaccharide 4'-kinase: lpxK (EbC_15070).
(7) 2,3,2'3'-Tetrakis(3-hydroxytetradecanoyl)-D-glucosaminyl-1,6-beta-D-glucosamine 1,4'-bisphosphate => 3-Deoxy-D-manno-octulosonyl-lipid IV(A). 2,3,2'3'-Tetrakis(3-hydroxytetradecanoyl)-D-glucosaminyl-1,6-beta-D-glucosamine 1,4'-bisphosphate + CMP-3-deoxy-D-manno-octulosonate <=> 3-Deoxy-D-manno-octulosonyl-lipid IV(A) + CMP (R04658, EC 2.4.99.12). Catalysed by 3-deoxy-D-manno-octulosonic-acid transferase: kdtA (EbC_00670).
(8) 3-Deoxy-D-manno-octulosonyl-lipid IV(A) => KDO2-lipid IVA. 3-Deoxy-D-manno-octulosonyl-lipid IV(A) + CMP-3-deoxy-D-manno-octulosonate <=> KDO2-lipid IVA + CMP (R05074, EC 2.4.99.13). Catalysed by 3-deoxy-D-manno-octulosonic-acid transferase: kdtA.
(9) KDO2-lipid IVA => Lauroyl-KDO2-lipid IV(A). Dodecanoyl-[acyl-carrier protein] + KDO2-lipid IVA <=> Lauroyl-KDO2-lipid IV(A) + Acyl-carrier protein (R05146, EC 2.3.1.241). Catalysed by Kdo2-lipid IVA lauroyltransferase/acyltransferase: htrB (EbC_16160).
(10) Lauroyl-KDO2-lipid IV(A) => KDO2-lipid A. Tetradecanoyl-[acp] + Lauroyl-KDO2-lipid IV(A) <=> KDO2-lipid A + Acyl-carrier protein (R05075, EC 2.3.1.243). Catalysed by lauroyl-Kdo2-lipid IVA myristoyltransferase: msbB (EbC_25030).

## Further reactions
* 1-Dephospho-KDO2-lipid A => 1-PEtN-KDO2-lipid A. Phosphatidylethanolamine + 1-Dephospho-KDO2-lipid A <=> Diacylglycerol + 1-PEtN-KDO2-lipid A (R12202, EC 2.7.8.43). Catalysed by lipid A ethanolaminephosphotransferase: yjdB (EbC_12270).
* Undecaprenyl phosphate alpha-L-Ara4N + 2,3,2'3'-Tetrakis(3-hydroxytetradecanoyl)-D-glucosaminyl-1,6-beta-D-glucosamine 1,4'-bisphosphate => Lipid IIA. Undecaprenyl phosphate alpha-L-Ara4N + 2,3,2'3'-Tetrakis(3-hydroxytetradecanoyl)-D-glucosaminyl-1,6-beta-D-glucosamine 1,4'-bisphosphate <=> Lipid IIA + di-trans,poly-cis-Undecaprenyl phosphate (R09773, EC 2.4.2.43). Catalysed by 4-amino-4-deoxy-L-arabinose transferase: arnT (EbC_12150).
* Lipid IIA => Lipid IIB. Palmitoylphosphatidylcholine + Lipid IIA <=> 2-Acyl-sn-glycero-3-phosphocholine + Lipid IIB (R12206, EC 2.3.1.251). Catalysed by lipid IVA palmitoyltransferase: pagP (EbC_12320), EbC_27780.
* 2,3,2'3'-Tetrakis(3-hydroxytetradecanoyl)-D-glucosaminyl-1,6-beta-D-glucosamine 1,4'-bisphosphate => Lipid IVB. Palmitoylphosphatidylcholine + 2,3,2'3'-Tetrakis(3-hydroxytetradecanoyl)-D-glucosaminyl-1,6-beta-D-glucosamine 1,4'-bisphosphate <=> 2-Acyl-sn-glycero-3-phosphocholine + Lipid IVB (R12187, EC 2.3.1.251). Catalysed by lipid IVA palmitoyltransferase: pagP, EbC_27780.
* Undecaprenyl phosphate alpha-L-Ara4N + Lipid IVB => Lipid IIB. Undecaprenyl phosphate alpha-L-Ara4N + Lipid IVB <=> Lipid IIB + di-trans,poly-cis-Undecaprenyl phosphate (R12207, EC 2.4.2.43). Catalysed by 4-amino-4-deoxy-L-arabinose transferase: arnT.
* Deacyl-lipid IVA => Deacyl-lipid IVB. Palmitoylphosphatidylcholine + Deacyl-lipid IVA <=> 2-Acyl-sn-glycero-3-phosphocholine + Deacyl-lipid IVB (R12200, EC 2.3.1.251). Catalysed by lipid IVA palmitoyltransferase: pagP, EbC_27780.
* KDO2-lipid IVA => (9Z)-Hexadec-9-enoyl-KDO2-lipid IV(A). Hexadecenoyl-[acyl-carrier protein] + KDO2-lipid IVA <=> (9Z)-Hexadec-9-enoyl-KDO2-lipid IV(A) + Acyl-carrier protein (R10906, EC 2.3.1.242). Catalysed by KDO2-lipid IV(A) palmitoleoyltransferase: ddg (EbC_40850).
* (9Z)-Hexadec-9-enoyl-KDO2-lipid IV(A) => Palmitoleoyl-myristoyl-KDO2-lipid A. Tetradecanoyl-[acp] + (9Z)-Hexadec-9-enoyl-KDO2-lipid IV(A) <=> Palmitoleoyl-myristoyl-KDO2-lipid A + Acyl-carrier protein (R12197, EC 2.3.1.243). Catalysed by lauroyl-Kdo2-lipid IVA myristoyltransferase: msbB.
* Undecaprenyl phosphate alpha-L-Ara4N + KDO2-lipid A => alpha-Kdo-(2->4)-alpha-Kdo-(2->6)-[4-P-L-Ara4N]-lipid A. KDO2-lipid A + Undecaprenyl phosphate alpha-L-Ara4N <=> alpha-Kdo-(2->4)-alpha-Kdo-(2->6)-[4-P-L-Ara4N]-lipid A + di-trans,poly-cis-Undecaprenyl phosphate (R09781, EC 2.4.2.43). Catalysed by 4-amino-4-deoxy-L-arabinose transferase: arnT.
* KDO2-lipid A => KDO2-lipid A 1-diphosphate. di-trans,poly-cis-Undecaprenyl diphosphate + KDO2-lipid A <=> di-trans,poly-cis-Undecaprenyl phosphate + KDO2-lipid A 1-diphosphate (R11186, EC 2.7.4.29). Catalysed by Kdo2-lipid A phosphotransferase: EbC_30080.
* KDO2-lipid A => PEtN-KDO2-lipid A. Phosphatidylethanolamine + KDO2-lipid A <=> 1,2-Diacyl-sn-glycerol + PEtN-KDO2-lipid A (R11204, EC 2.7.8.42). Catalysed by KDO II ethanolaminephosphotransferase: EbC_44110, EbC_22590.
* KDO2-lipid A => KDO2-lipid A 1-(2-aminoethyl diphosphate). Phosphatidylethanolamine + KDO2-lipid A <=> Diacylglycerol + KDO2-lipid A 1-(2-aminoethyl diphosphate) (R11555, EC 2.7.8.43). Catalysed by lipid A ethanolaminephosphotransferase: yjdB.
* KDO2-lipid A 1-(2-aminoethyl diphosphate) => KDO2-lipid A 1,4'-bis(2-aminoethyl diphosphate). Phosphatidylethanolamine + KDO2-lipid A 1-(2-aminoethyl diphosphate) <=> Diacylglycerol + KDO2-lipid A 1,4'-bis(2-aminoethyl diphosphate) (R11557, EC 2.7.8.43). Catalysed by lipid A ethanolaminephosphotransferase: yjdB.
* KDO2-lipid A => C16-KDO2-lipid A. Palmitoylphosphatidylcholine + KDO2-lipid A <=> 2-Acyl-sn-glycero-3-phosphocholine + C16-KDO2-lipid A (R12211, EC 2.3.1.251). Catalysed by lipid IVA palmitoyltransferase: pagP, EbC_27780.
* D-Arabinose 5-phosphate => 3-Deoxy-D-manno-octulosonate 8-phosphate. 3-Deoxy-D-manno-octulosonate 8-phosphate + Orthophosphate <=> Phosphoenolpyruvate + D-Arabinose 5-phosphate + H2O (R03254, EC 2.5.1.55). Catalysed by 2-dehydro-3-deoxyphosphooctonate aldolase (KDO 8-P synthase): kdsA (EbC_18310).
* 3-Deoxy-D-manno-octulosonate 8-phosphate => 3-Deoxy-D-manno-octulosonate. 3-Deoxy-D-manno-octulosonate 8-phosphate + H2O <=> 3-Deoxy-D-manno-octulosonate + Orthophosphate (R03350, EC 3.1.3.45). Catalysed by 3-deoxy-D-manno-octulosonate 8-phosphate phosphatase (KDO 8-P phosphatase): kdsC (EbC_40340).
* 3-Deoxy-D-manno-octulosonate => CMP-3-deoxy-D-manno-octulosonate. CTP + 3-Deoxy-D-manno-octulosonate <=> Diphosphate + CMP-3-deoxy-D-manno-octulosonate (R03351, EC 2.7.7.38). Catalysed by 3-deoxy-manno-octulosonate cytidylyltransferase (CMP-KDO synthetase): kdsB (EbC_15100).
* Sedoheptulose 7-phosphate <=> D-glycero-beta-D-manno-Heptose 7-phosphate (R05645, EC 5.3.1.28). Catalysed by D-sedoheptulose 7-phosphate isomerase: gmhA (EbC_08770).
* D-glycero-beta-D-manno-Heptose 7-phosphate => D-glycero-beta-D-manno-Heptose 1,7-bisphosphate. ATP + D-glycero-beta-D-manno-Heptose 7-phosphate <=> ADP + D-glycero-beta-D-manno-Heptose 1,7-bisphosphate (R05646, EC 2.7.1.167). Catalysed by D-beta-D-heptose 7-phosphate kinase / D-beta-D-heptose 1-phosphate adenosyltransferase: hldE (EbC_38690).
* D-glycero-beta-D-manno-Heptose 1,7-bisphosphate => D-glycero-beta-D-manno-Heptose 1-phosphate. D-glycero-beta-D-manno-Heptose 1,7-bisphosphate + H2O <=> D-glycero-beta-D-manno-Heptose 1-phosphate + Orthophosphate (R05647, EC 3.1.3.82). Catalysed by D-glycero-D-manno-heptose 1,7-bisphosphate phosphatase: hisB (EbC_08390).
* D-glycero-beta-D-manno-Heptose 1-phosphate => ADP-D-glycero-beta-D-manno-heptose. ATP + D-glycero-beta-D-manno-Heptose 1-phosphate <=> Diphosphate + ADP-D-glycero-beta-D-manno-heptose (R05644, EC 2.7.7.70). Catalysed by D-beta-D-heptose 7-phosphate kinase / D-beta-D-heptose 1-phosphate adenosyltransferase: hldE.
* ADP-D-glycero-beta-D-manno-heptose <=> ADP-L-glycero-beta-D-manno-heptose (R05176, EC 5.1.3.20). Catalysed by ADP-L-glycero-D-manno-heptose 6-epimerase: waaD (EbC_00780).
* Sedoheptulose 7-phosphate <=> D-glycero-alpha-D-manno-Heptose 7-phosphate (R09769, EC 5.3.1.28). Catalysed by D-sedoheptulose 7-phosphate isomerase: gmhA.
* D-glycero-alpha-D-manno-Heptose 1,7-bisphosphate => D-glycero-alpha-D-manno-Heptose 1-phosphate. D-glycero-alpha-D-manno-Heptose 1,7-bisphosphate + H2O <=> D-glycero-alpha-D-manno-Heptose 1-phosphate + Orthophosphate (R09771, EC 3.1.3.83). Catalysed by D-glycero-D-manno-heptose 1,7-bisphosphate phosphatase: hisB.
* Octadecanoyl-[acyl-carrier protein] + H. pylori KDO2-lipid IVA <=> Stearoyl-KDO2-lipid IVA + Acyl-carrier protein (R12193, EC 2.3.1.-). Catalysed by Kdo2-lipid IVA lauroyltransferase/acyltransferase: htrB.
* D-Arabinose 5-phosphate <=> D-Ribulose 5-phosphate (R01530, EC 5.3.1.13). Catalysed by arabinose-5-phosphate isomerase: EbC_40330.
* 3-Deoxy-D-manno-octulosonyl-lipid IV(A) + CMP-3-deoxy-D-manno-octulosonate <=> Di[3-deoxy-D-manno-octulosonyl]-lipid IV(A) + CMP (R06285, EC 2.4.99.13). Catalysed by 3-deoxy-D-manno-octulosonic-acid transferase: kdtA.

## Other genes on the map
* waaC (EbC_00760): Heptosyltransferase I WaaC [K02841; EC 2.4.99.23]
* EbC_00770: Lipopolysaccharide heptosyltransferase [K02843; EC 2.4.99.24]
* waaQ (EbC_00690): Putative heptosyl III transferase WaaQ [K02849; EC 2.4.99.25]
* EbC_00700: Glycosyl transferase family 2 [K19354; EC 2.4.1.-]
* EbC_00680: Putative lipopolysaccharide glycosyltransferase [K02844; EC 2.4.1.-]
* waaL (EbC_00740): Lipid A core, surface polymer ligase WaaL [K02847; EC 2.4.99.26]
* waaL (EbC_pEb10200130): Lipid A core, surface polymer ligase WaaL [K02847; EC 2.4.99.26]

## Modules complete in this genome
* KDO2-lipid A biosynthesis, Raetz pathway, LpxL-LpxM type (M00060)
